L-tryptophan biosynthesis in Luteimonas chenhongjianii

Class: Amino-acid biosynthesis. Proteins placed by automatic annotation (unreviewed entries).

Sub-pathway: L-tryptophan from chorismate
Step 1 of 5: anthranilate synthase (EC 4.1.3.27). Genes: trpE (CNR27_14975, A0A290XHH7)
  chorismate + L-glutamine = anthranilate + pyruvate + L-glutamate + H(+) [RHEA:21732]
Step 2 of 5: anthranilate phosphoribosyltransferase (EC 2.4.2.18). Genes: trpD (CNR27_14960, A0A290XHD8)
  N-(5-phospho-beta-D-ribosyl)anthranilate + diphosphate = 5-phospho-alpha-D-ribose 1-diphosphate + anthranilate [RHEA:11768]
Step 3 of 5: phosphoribosylanthranilate isomerase (EC 5.3.1.24). Genes: trpF (CNR27_06965, A0A290XDR1)
  N-(5-phospho-beta-D-ribosyl)anthranilate = 1-(2-carboxyphenylamino)-1-deoxy-D-ribulose 5-phosphate [RHEA:21540]
Step 5 of 5: tryptophan synthase (EC 4.2.1.20). Genes: trpB (CNR27_06975, A0A290XDJ2), trpA (CNR27_06980, A0A290XE51)
  (1S,2R)-1-C-(indol-3-yl)glycerol 3-phosphate + L-serine = D-glyceraldehyde 3-phosphate + L-tryptophan + H2O [RHEA:10532]
